Coenzyme A biosynthesis in Anaerocolumna jejuensis DSM 15929

Class: Cofactor biosynthesis. Proteins placed by automatic annotation (unreviewed entries).

Sub-pathway: CoA from (R)-pantothenate
Step 1 of 5: pantothenate kinase (EC 2.7.1.33). Genes: coaX (SAMN02745136_03422, A0A1M6VM71), coaX (SAMN02745136_04422, A0A1M6YYH6)
  (R)-pantothenate + ATP = (R)-4'-phosphopantothenate + ADP + H(+) [RHEA:16373]
Step 4 of 5: pantetheine-phosphate adenylyltransferase (EC 2.7.7.3). Genes: coaD (SAMN02745136_01533, A0A1M6P047)
  (R)-4'-phosphopantetheine + ATP + H(+) = 3'-dephospho-CoA + diphosphate [RHEA:19801]
Step 5 of 5: dephospho-CoA kinase (EC 2.7.1.24). Genes: coaE (SAMN02745136_01249, A0A1M6NC94)
  3'-dephospho-CoA + ATP = ADP + CoA + H(+) [RHEA:18245]
